One subsystem of AGORA2 Lactobacillus vaccinostercus DSM 20634, a genome-scale metabolic model of Lactobacillus vaccinostercus DSM 20634, version 2.01: 7 reactions and 14 genes.
Reactions are grouped by the subsystem they have in other AGORA2 strains.

reaction | equation | compartment | EC | gene rule | PMID
Alanine Racemase | L-alanine <=> D-alanine | cytoplasm | 5.1.1.1 | FC26_RS00080 | -
D-alanine--D-alanine ligase (EC 6.3.2.4) | 2 D-alanine + ATP => ADP + D-Alanyl-D-alanine + H+ + phosphate | cytoplasm | 6.3.2.4 | - | -
L-Asparagine Amidohydrolase / Cyanoamino Acid Metabolism / Nitrogen Metabolism Ec:3.5.1.1 Ec:3.5.1.38 | L-asparagine + H2O => L-aspartate + Ammonium | cytoplasm | 3.5.1.38 | FC26_RS02630 | -
Argininosuccinate Synthase | L-aspartate + ATP + L-citrulline => AMP + N(omega)-(L-Arginino)succinate + H+ + Diphosphate | cytoplasm | 6.3.4.5 | FC26_RS10985 | -
Argininosuccinate Lyase | N(omega)-(L-Arginino)succinate <=> L-arginine + Fumarate | cytoplasm | 4.3.2.1 | FC26_RS10990 | -
L-aspartase | L-aspartate => Fumarate + Ammonium | cytoplasm | 4.3.1.1 | FC26_RS04320 or FC26_RS00380 | -
Aspartate Transaminase | 2-Oxoglutarate + L-aspartate <=> L-glutamate + Oxaloacetate | cytoplasm | 2.6.1.1 | FC26_RS07505 or FC26_RS09570 or FC26_RS07185 or FC26_RS12220 or FC26_RS06170 or FC26_RS02890 or FC26_RS11805 or FC26_RS07095 | -

Subsystem: Alanine and aspartate metabolism